A KEGG organism pathway
Organism: Blautia pseudococcoides (Prokaryotes > Bacteria > Clostridia > Blautia)
The steps and any description are KEGG's general ones. This genome's genes are matched to them by orthology.

Reactions:
Digalactosylceramide => Galactosylceramide. Digalactosylceramide + H2O <=> Galactosylceramide + D-Galactose (R04019, EC 3.2.1.22). Catalysed by alpha-galactosidase: A4V09_19295, A4V09_21135; alpha-galactosidase: A4V09_07585, A4V09_19485, A4V09_19585.
Lactosylceramide => Glucosylceramide. Lactosylceramide + H2O <=> Glucosylceramide + D-Galactose (R03355, EC 3.2.1.23). Catalysed by beta-galactosidase: A4V09_00020, A4V09_01530, A4V09_07455, A4V09_08790, A4V09_20760, A4V09_22860.
Gangliotriaosylceramide-II3 sulfate => Lactosylceramide sulfate. Gangliotriaosylceramide-II3 sulfate + H2O <=> Lactosylceramide sulfate + N-Acetyl-D-galactosamine (R12963, EC 3.2.1.52). Catalysed by hexosaminidase: A4V09_03560.
GM4 => Galactosylceramide. Galactosylceramide + N-Acetylneuraminate <=> GM4 + H2O (R04018, EC 3.2.1.18). Catalysed by sialidase-1: A4V09_13825.
Globoside => alpha-D-Galactosyl-(1->4)-beta-D-galactosyl-(1->4)-beta-D-glucosyl-(1<->1)-ceramide. alpha-D-Galactosyl-(1->4)-beta-D-galactosyl-(1->4)-beta-D-glucosyl-(1<->1)-ceramide + N-Acetyl-D-galactosamine <=> Globoside + H2O (R04184, EC 3.2.1.52). Catalysed by hexosaminidase: A4V09_03560.
alpha-D-Galactosyl-(1->4)-beta-D-galactosyl-(1->4)-beta-D-glucosyl-(1<->1)-ceramide => Lactosylceramide. alpha-D-Galactosyl-(1->4)-beta-D-galactosyl-(1->4)-beta-D-glucosyl-(1<->1)-ceramide + H2O <=> D-Galactose + Lactosylceramide (R03618, EC 3.2.1.22). Catalysed by alpha-galactosidase: A4V09_19295, A4V09_21135; alpha-galactosidase: A4V09_07585, A4V09_19485, A4V09_19585.
N-Acetyl-D-galactosaminyl-(N-acetylneuraminyl)-D-galactosyl-D-glucosylceramide => GM3. N-Acetyl-D-galactosaminyl-(N-acetylneuraminyl)-D-galactosyl-D-glucosylceramide + H2O <=> GM3 + N-Acetyl-D-galactosamine (R04586, EC 3.2.1.52). Catalysed by hexosaminidase: A4V09_03560.
GM3 => Lactosylceramide. Lactosylceramide + N-Acetylneuraminate <=> GM3 + H2O (R03491, EC 3.2.1.18). Catalysed by sialidase-1: A4V09_13825.
GA2 => Lactosylceramide. GA2 + H2O <=> Lactosylceramide + N-Acetyl-D-galactosamine (R03492, EC 3.2.1.52). Catalysed by hexosaminidase: A4V09_03560.

This pathway is Sphingolipid metabolism - Blautia pseudococcoides.
KEGG pathway byl00600
Class: Metabolism > Lipid metabolism
